2-deoxy-D-ribose 1-phosphate degradation in Aspergillus fischeri NRRL 181

Class: Carbohydrate degradation. Proteins placed by automatic annotation (unreviewed entries).

Sub-pathway: D-glyceraldehyde 3-phosphate and acetaldehyde from 2-deoxy-alpha-D-ribose 1-phosphate
Step 2 of 2: deoxyribose-phosphate aldolase (EC 4.1.2.4). Genes: NFIA_070670 (A1D852), NFIA_027770 (A1DCZ3)
  2-deoxy-D-ribose 5-phosphate = D-glyceraldehyde 3-phosphate + acetaldehyde [RHEA:12821]
